Organism: Sphingobium terrigena. Proteins placed by automatic annotation (unreviewed entries).

Sub-pathway: isopentenyl diphosphate from 1-deoxy-D-xylulose 5-phosphate
Step 1 of 6: 1-deoxy-D-xylulose-5-phosphate reductoisomerase (EC 1.1.1.267). Genes: dxr (D0Z70_09105, A0A418YU57)
  2-C-methyl-D-erythritol 4-phosphate + NADP(+) = 1-deoxy-D-xylulose 5-phosphate + NADPH + H(+) [RHEA:13717]
Step 3 of 6: 4-(cytidine 5'-diphospho)-2-C-methyl-D-erythritol kinase (EC 2.7.1.148). Genes: ispE (D0Z70_09995, A0A418YT95)
  4-CDP-2-C-methyl-D-erythritol + ATP = 4-CDP-2-C-methyl-D-erythritol 2-phosphate + ADP + H(+) [RHEA:18437]
Step 4 of 6: 2-C-methyl-D-erythritol 2,4-cyclodiphosphate synthase (EC 4.6.1.12); 2-C-methyl-D-erythritol 4-phosphate cytidylyltransferase (EC 2.7.7.60). Genes: ispDF (D0Z70_02310, A0A418YWT2)
  4-CDP-2-C-methyl-D-erythritol 2-phosphate = 2-C-methyl-D-erythritol 2,4-cyclic diphosphate + CMP [RHEA:23864]
  2-C-methyl-D-erythritol 4-phosphate + CTP + H(+) = 4-CDP-2-C-methyl-D-erythritol + diphosphate [RHEA:13429]
Step 5 of 6: (E)-4-hydroxy-3-methylbut-2-enyl-diphosphate synthase (flavodoxin) (EC 1.17.7.3). Genes: ispG (D0Z70_00560, A0A418YY03)
  (2E)-4-hydroxy-3-methylbut-2-enyl diphosphate + oxidized [flavodoxin] + H2O + 2 H(+) = 2-C-methyl-D-erythritol 2,4-cyclic diphosphate + reduced [flavodoxin] [RHEA:43604]
Step 6 of 6: 4-hydroxy-3-methylbut-2-enyl diphosphate reductase (EC 1.17.7.4). Genes: ispH (D0Z70_23345, A0A418YJJ0)
  isopentenyl diphosphate + 2 oxidized [2Fe-2S]-[ferredoxin] + H2O = (2E)-4-hydroxy-3-methylbut-2-enyl diphosphate + 2 reduced [2Fe-2S]-[ferredoxin] + 2 H(+) [RHEA:24488]
  dimethylallyl diphosphate + 2 oxidized [2Fe-2S]-[ferredoxin] + H2O = (2E)-4-hydroxy-3-methylbut-2-enyl diphosphate + 2 reduced [2Fe-2S]-[ferredoxin] + 2 H(+) [RHEA:24825]

Pathway: isopentenyl diphosphate biosynthesis via DXP pathway (isoprenoid biosynthesis) in Sphingobium terrigena.
